# Aminoacyl-tRNA biosynthesis - Shewanella violacea
KEGG pathway svo00970
Organism: Shewanella violacea (Prokaryotes > Bacteria > other Gammaproteobacteria > Shewanella)
The steps and any description are KEGG's general ones. This genome's genes are matched to them by orthology.
Class: Genetic Information Processing > Translation

## Reactions
  L-Tyrosine => L-Tyrosyl-tRNA(Tyr). ATP + L-Tyrosine + tRNA(Tyr) <=> AMP + Diphosphate + L-Tyrosyl-tRNA(Tyr) (R02918, EC 6.1.1.1). Catalysed by tyrosyl-tRNA synthetase: tyrS (SVI_0906).
  L-Alanine => L-Alanyl-tRNA. ATP + L-Alanine + tRNA(Ala) <=> AMP + Diphosphate + L-Alanyl-tRNA (R03038, EC 6.1.1.7). Catalysed by alanyl-tRNA synthetase: alaS (SVI_3164).
  L-Arginine => L-Arginyl-tRNA(Arg). ATP + L-Arginine + tRNA(Arg) <=> AMP + Diphosphate + L-Arginyl-tRNA(Arg) (R03646, EC 6.1.1.19). Catalysed by arginyl-tRNA synthetase: argS (SVI_0276).
  L-Asparagine => L-Asparaginyl-tRNA(Asn). ATP + L-Asparagine + tRNA(Asn) <=> AMP + Diphosphate + L-Asparaginyl-tRNA(Asn) (R03648, EC 6.1.1.22). Catalysed by asparaginyl-tRNA synthetase: asnS (SVI_2013).
  L-Cysteine => L-Cysteinyl-tRNA(Cys). ATP + L-Cysteine + tRNA(Cys) <=> AMP + Diphosphate + L-Cysteinyl-tRNA(Cys) (R03650, EC 6.1.1.16). Catalysed by cysteinyl-tRNA synthetase: cysS (SVI_3000).
  L-Glutamine => Glutaminyl-tRNA. ATP + L-Glutamine + tRNA(Gln) <=> AMP + Diphosphate + Glutaminyl-tRNA (R03652, EC 6.1.1.18). Catalysed by glutaminyl-tRNA synthetase: glnS (SVI_3006).
  Glycine => Glycyl-tRNA(Gly). ATP + Glycine + tRNA(Gly) <=> AMP + Diphosphate + Glycyl-tRNA(Gly) (R03654, EC 6.1.1.14). Catalysed by glycyl-tRNA synthetase alpha chain: glyQ (SVI_0042); glycyl-tRNA synthetase beta chain: glyS (SVI_0041).
  L-Histidine => L-Histidyl-tRNA(His). ATP + L-Histidine + tRNA(His) <=> AMP + Diphosphate + L-Histidyl-tRNA(His) (R03655, EC 6.1.1.21). Catalysed by histidyl-tRNA synthetase: hisS (SVI_1376).
  L-Isoleucine => L-Isoleucyl-tRNA(Ile). ATP + L-Isoleucine + tRNA(Ile) <=> AMP + Diphosphate + L-Isoleucyl-tRNA(Ile) (R03656, EC 6.1.1.5). Catalysed by isoleucyl-tRNA synthetase: ileS (SVI_1002).
  L-Leucine => L-Leucyl-tRNA. ATP + L-Leucine + tRNA(Leu) <=> AMP + Diphosphate + L-Leucyl-tRNA (R03657, EC 6.1.1.4). Catalysed by leucyl-tRNA synthetase: leuS (SVI_3400).
  L-Lysine => L-Lysyl-tRNA. ATP + L-Lysine + tRNA(Lys) <=> AMP + Diphosphate + L-Lysyl-tRNA (R03658, EC 6.1.1.6). Catalysed by lysyl-tRNA synthetase, class II: lysS (SVI_3573).
  L-Methionine => L-Methionyl-tRNA. ATP + L-Methionine + tRNA(Met) <=> AMP + Diphosphate + L-Methionyl-tRNA (R03659, EC 6.1.1.10). Catalysed by methionyl-tRNA synthetase: metG (SVI_2579).
  L-Methionyl-tRNA + 10-Formyltetrahydrofolate <=> Tetrahydrofolate + N-Formylmethionyl-tRNA (R03940, EC 2.1.2.9). Catalysed by methionyl-tRNA formyltransferase: fmt (SVI_0062).
  L-Phenylalanine => L-Phenylalanyl-tRNA(Phe). ATP + L-Phenylalanine + tRNA(Phe) <=> AMP + Diphosphate + L-Phenylalanyl-tRNA(Phe) (R03660, EC 6.1.1.20). Catalysed by phenylalanyl-tRNA synthetase alpha chain: pheS (SVI_2516); phenylalanyl-tRNA synthetase beta chain: pheT (SVI_2515).
  L-Proline => L-Prolyl-tRNA(Pro). ATP + L-Proline + tRNA(Pro) <=> AMP + Diphosphate + L-Prolyl-tRNA(Pro) (R03661, EC 6.1.1.15). Catalysed by prolyl-tRNA synthetase: proS (SVI_1256).
  L-Serine => L-Seryl-tRNA(Ser). ATP + L-Serine + tRNA(Ser) <=> AMP + Diphosphate + L-Seryl-tRNA(Ser) (R03662, EC 6.1.1.11). Catalysed by seryl-tRNA synthetase: serS (SVI_2292).
  L-Threonine => L-Threonyl-tRNA(Thr). ATP + L-Threonine + tRNA(Thr) <=> AMP + Diphosphate + L-Threonyl-tRNA(Thr) (R03663, EC 6.1.1.3). Catalysed by threonyl-tRNA synthetase: thrS (SVI_2303).
  L-Tryptophan => L-Tryptophanyl-tRNA(Trp). ATP + L-Tryptophan + tRNA(Trp) <=> AMP + Diphosphate + L-Tryptophanyl-tRNA(Trp) (R03664, EC 6.1.1.2). Catalysed by tryptophanyl-tRNA synthetase: SVI_3638, SVI_3639, trpS (SVI_3999).
  L-Valine => L-Valyl-tRNA(Val). ATP + L-Valine + tRNA(Val) <=> AMP + Diphosphate + L-Valyl-tRNA(Val) (R03665, EC 6.1.1.9). Catalysed by valyl-tRNA synthetase: valS (SVI_0829).
  L-Aspartate => L-Aspartyl-tRNA(Asp). tRNA(Asp) + L-Aspartate + ATP <=> L-Aspartyl-tRNA(Asp) + Diphosphate + AMP (R05577, EC 6.1.1.12). Catalysed by aspartyl-tRNA synthetase: aspS (SVI_2354).
  L-Glutamate => L-Glutamyl-tRNA(Glu). tRNA(Glu) + L-Glutamate + ATP <=> L-Glutamyl-tRNA(Glu) + Diphosphate + AMP (R05578, EC 6.1.1.17). Catalysed by glutamyl-tRNA synthetase: gltX (SVI_1542).
  L-Serine => L-Seryl-tRNA(Sec). ATP + L-Serine + tRNA(Sec) <=> AMP + Diphosphate + L-Seryl-tRNA(Sec) (R08218, EC 6.1.1.11). Catalysed by seryl-tRNA synthetase: serS.

## Other genes on the map
  SVI_t020: tRNA-Ala [K14218]
  SVI_t029: tRNA-Ala [K14218]
  SVI_t031: tRNA-Ala [K14218]
  SVI_t118: tRNA-Ala [K14218]
  SVI_t124: tRNA-Ala [K14218]
  SVI_t011: tRNA-Arg [K14219]
  SVI_t080: tRNA-Arg [K14219]
  SVI_t083: tRNA-Arg [K14219]
  SVI_t084: tRNA-Arg [K14219]
  SVI_t085: tRNA-Arg [K14219]
  SVI_t086: tRNA-Arg [K14219]
  SVI_t088: tRNA-Arg [K14219]
  SVI_t089: tRNA-Arg [K14219]
  SVI_t090: tRNA-Arg [K14219]
  SVI_t091: tRNA-Arg [K14219]
  SVI_t093: tRNA-Arg [K14219]
  SVI_t094: tRNA-Arg [K14219]
  SVI_t095: tRNA-Arg [K14219]
  SVI_t096: tRNA-Arg [K14219]
  SVI_t115: tRNA-Arg [K14219]
  SVI_t070: tRNA-Asn [K14220]
  SVI_t071: tRNA-Asn [K14220]
  SVI_t072: tRNA-Asn [K14220]
  SVI_t073: tRNA-Asn [K14220]
  SVI_t074: tRNA-Asn [K14220]
  SVI_t075: tRNA-Asn [K14220]
  SVI_t076: tRNA-Asn [K14220]
  SVI_t077: tRNA-Asp [K14221]
  SVI_t078: tRNA-Asp [K14221]
  SVI_t123: tRNA-Asp [K14221]
  SVI_t126: tRNA-Asp [K14221]
  SVI_t044: tRNA-Cys [K14222]
  SVI_t048: tRNA-Cys [K14222]
  SVI_t102: tRNA-Gln [K14223]
  SVI_t105: tRNA-Gln [K14223]
  SVI_t106: tRNA-Gln [K14223]
  SVI_t021: tRNA-Glu [K14224]
  SVI_t022: tRNA-Glu [K14224]
  SVI_t023: tRNA-Glu [K14224]
  SVI_t024: tRNA-Glu [K14224]
  SVI_t025: tRNA-Glu [K14224]
  SVI_t026: tRNA-Glu [K14224]
  SVI_t027: tRNA-Glu [K14224]
  SVI_t028: tRNA-Glu [K14224]
  SVI_t001: tRNA-Gly [K14225]
  SVI_t002: tRNA-Gly [K14225]
  SVI_t003: tRNA-Gly [K14225]
  SVI_t004: tRNA-Gly [K14225]
  SVI_t043: tRNA-Gly [K14225]
  SVI_t047: tRNA-Gly [K14225]
  SVI_t120: tRNA-Gly [K14225]
  SVI_t079: tRNA-His [K14226]
  SVI_t114: tRNA-His [K14226]
  SVI_t030: tRNA-Ile [K14227]
  SVI_t119: tRNA-Ile [K14227]
  SVI_t125: tRNA-Ile [K14227]
  SVI_t005: tRNA-Leu [K14228]
  SVI_t045: tRNA-Leu [K14228]
  SVI_t049: tRNA-Leu [K14228]
  SVI_t099: tRNA-Leu [K14228]
  SVI_t100: tRNA-Leu [K14228]
  SVI_t101: tRNA-Leu [K14228]
  SVI_t103: tRNA-Leu [K14228]
  SVI_t107: tRNA-Leu [K14228]
  SVI_t111: tRNA-Leu [K14228]
  SVI_t033: tRNA-Lys [K14229]
  SVI_t034: tRNA-Lys [K14229]
  SVI_t035: tRNA-Lys [K14229]
  SVI_t036: tRNA-Lys [K14229]
  SVI_t037: tRNA-Lys [K14229]
  SVI_t038: tRNA-Lys [K14229]
  SVI_t039: tRNA-Lys [K14229]
  SVI_t040: tRNA-Lys [K14229]
  SVI_t041: tRNA-Lys [K14229]
  SVI_t006: tRNA-Met [K14230]
  SVI_t052: tRNA-Met [K14230]
  SVI_t053: tRNA-Met [K14230]
  SVI_t054: tRNA-Met [K14230]
  SVI_t055: tRNA-Met [K14230]
  SVI_t056: tRNA-Met [K14230]
  SVI_t057: tRNA-Met [K14230]
  SVI_t058: tRNA-Met [K14230]
  SVI_t059: tRNA-Met [K14230]
  SVI_t060: tRNA-Met [K14230]
  SVI_t098: tRNA-Met [K14230]
  SVI_t104: tRNA-Met [K14230]
  SVI_t108: tRNA-Met [K14230]
  SVI_t008: tRNA-Phe [K14231]
  SVI_t010: tRNA-Phe [K14231]
  SVI_t110: tRNA-Phe [K14231]
  SVI_t032: tRNA-Pro [K14232]
  SVI_t081: tRNA-Pro [K14232]
  SVI_t112: tRNA-Pro [K14232]
  SVI_t113: tRNA-Pro [K14232]
  SVI_t042: tRNA-Ser [K14233]
  SVI_t046: tRNA-Ser [K14233]
  SVI_t050: tRNA-Ser [K14233]
  SVI_t082: tRNA-Ser [K14233]
  SVI_t087: tRNA-Ser [K14233]
  SVI_t092: tRNA-Ser [K14233]
  SVI_t097: tRNA-Ser [K14233]
  SVI_t116: tRNA-Ser [K14233]
  SVI_t007: tRNA-Thr [K14234]
  SVI_t009: tRNA-Thr [K14234]
  SVI_t117: tRNA-Thr [K14234]
  SVI_t122: tRNA-Thr [K14234]
  SVI_t109: tRNA-Trp [K14235]
  SVI_t063: tRNA-Tyr [K14236]
  SVI_t064: tRNA-Tyr [K14236]
  SVI_t065: tRNA-Tyr [K14236]
  SVI_t066: tRNA-Tyr [K14236]
  SVI_t067: tRNA-Tyr [K14236]
  SVI_t068: tRNA-Tyr [K14236]
  SVI_t069: tRNA-Tyr [K14236]
  SVI_t121: tRNA-Tyr [K14236]
  SVI_t012: tRNA-Val [K14237]
  SVI_t013: tRNA-Val [K14237]
  SVI_t014: tRNA-Val [K14237]
  SVI_t015: tRNA-Val [K14237]
  SVI_t016: tRNA-Val [K14237]
  SVI_t017: tRNA-Val [K14237]
  SVI_t018: tRNA-Val [K14237]
  SVI_t019: tRNA-Val [K14237]
  SVI_t051: tRNA-Val [K14237]
  SVI_t061: tRNA-Val [K14237]
  SVI_t062: tRNA-Val [K14237]
